CHSY3: predicted functional interactions
Reactome functional interaction network. Organism: Homo sapiens.

CHSY3 has a predicted functional interaction (classifier score) with CHPF (0.98), CHPF2 (0.94), CHSY1 (0.88).